# Alanine, aspartate and glutamate metabolism - Cytobacillus dafuensis
KEGG pathway bda00250
Organism: Cytobacillus dafuensis (Prokaryotes > Bacteria > Bacilli > Cytobacillus)
Derived from the reference map by orthology, which does not show that the pathway is active here.
Only part of this genome's gene assignments is listed here.
Class: Metabolism > Amino acid metabolism

## Reactions
Succinate semialdehyde => Succinate. Succinate semialdehyde + NAD+ + H2O <=> Succinate + NADH + H+ (R00713, EC 1.2.1.16). Catalysed by succinate-semialdehyde dehydrogenase / glutarate-semialdehyde dehydrogenase: FSZ17_11375.
Succinate semialdehyde => Succinate. Succinate semialdehyde + NADP+ + H2O <=> Succinate + NADPH + H+ (R00714, EC 1.2.1.16, 1.2.1.79). Catalysed by succinate-semialdehyde dehydrogenase / glutarate-semialdehyde dehydrogenase: FSZ17_11375.
L-Glutamate <=> Ammonia + 2-Oxoglutarate. L-Glutamate + NAD+ + H2O <=> 2-Oxoglutarate + Ammonia + NADH + H+ (R00243, EC 1.4.1.2). Catalysed by glutamate dehydrogenase: FSZ17_15080.
L-Glutamate <=> Ammonia + 2-Oxoglutarate. L-Glutamate + NADP+ + H2O <=> 2-Oxoglutarate + Ammonia + NADPH + H+ (R00248, EC 1.4.1.4). Catalysed by glutamate dehydrogenase (NADP+): FSZ17_04945.
L-Glutamate => L-Glutamine. ATP + L-Glutamate + Ammonia <=> ADP + Orthophosphate + L-Glutamine (R00253, EC 6.3.1.2). Catalysed by glutamine synthetase: glnA (FSZ17_08960), glnA (FSZ17_10390).
L-Glutamine => Ammonia + L-Glutamate. L-Glutamine + H2O <=> L-Glutamate + Ammonia (R00256, EC 3.5.1.2, 6.3.5.5). Catalysed by glutaminase: glsA (FSZ17_09125); carbamoyl-phosphate synthase large subunit: FSZ17_08125, carB (FSZ17_09530); carbamoyl-phosphate synthase small subunit: carA (FSZ17_09525); phosphoribosylformylglycinamidine synthase subunit PurQ / glutaminase: purQ (FSZ17_03745).
L-Glutamine => Carbamoyl phosphate. 2 ATP + L-Glutamine + HCO3- + H2O <=> 2 ADP + Orthophosphate + L-Glutamate + Carbamoyl phosphate (R00575, EC 6.3.5.5). Catalysed by carbamoyl-phosphate synthase large subunit: FSZ17_08125, carB; carbamoyl-phosphate synthase small subunit: carA.
2-Oxoglutaramate => 2-Oxoglutarate. 2-Oxoglutaramate + H2O <=> 2-Oxoglutarate + Ammonia (R00269, EC 3.5.1.3). Catalysed by omega-amidase: FSZ17_02840.
L-Glutamine => D-Glucosamine 6-phosphate. L-Glutamine + D-Fructose 6-phosphate <=> L-Glutamate + D-Glucosamine 6-phosphate (R00768, EC 2.6.1.16). Catalysed by glutamine---fructose-6-phosphate transaminase (isomerizing): glmS (FSZ17_01035).
(S)-1-Pyrroline-5-carboxylate <=> L-Glutamate. (S)-1-Pyrroline-5-carboxylate + NAD+ + 2 H2O <=> L-Glutamate + NADH + H+ (R00707, EC 1.2.1.88). Catalysed by 1-pyrroline-5-carboxylate dehydrogenase: pruA (FSZ17_03820), pruA (FSZ17_18800).
(S)-1-Pyrroline-5-carboxylate <=> L-Glutamate. (S)-1-Pyrroline-5-carboxylate + NADP+ + 2 H2O <=> L-Glutamate + NADPH + H+ (R00708, EC 1.2.1.88). Catalysed by 1-pyrroline-5-carboxylate dehydrogenase: pruA.
Pyruvate => L-Alanine. L-Alanine + NAD+ + H2O <=> Pyruvate + Ammonia + NADH + H+ (R00396, EC 1.4.1.1). Catalysed by alanine dehydrogenase: ald (FSZ17_18950).
2-Oxosuccinamate => Oxaloacetate. 2-Oxosuccinamate + H2O <=> Oxaloacetate + Ammonia (R00348, EC 3.5.1.3). Catalysed by omega-amidase: FSZ17_02840.
L-Aspartate <=> Oxaloacetate. L-Aspartate + 2-Oxoglutarate <=> Oxaloacetate + L-Glutamate (R00355, EC 2.6.1.1). Catalysed by aspartate aminotransferase: FSZ17_14795.
L-Aspartate => Fumarate. L-Aspartate <=> Fumarate + Ammonia (R00490, EC 4.3.1.1). Catalysed by aspartate ammonia-lyase: aspA (FSZ17_08885).
L-Aspartate <=> L-Asparagine. ATP + L-Aspartate + L-Glutamine + H2O <=> AMP + Diphosphate + L-Asparagine + L-Glutamate (R00578, EC 6.3.5.4). Catalysed by asparagine synthase (glutamine-hydrolysing): asnB (FSZ17_02615), asnB (FSZ17_08965).
N6-(1,2-Dicarboxyethyl)-AMP => Fumarate. N6-(1,2-Dicarboxyethyl)-AMP <=> Fumarate + AMP (R01083, EC 4.3.2.2). Catalysed by adenylosuccinate lyase: purB (FSZ17_03730).
L-Aspartate => N-(L-Arginino)succinate. ATP + L-Citrulline + L-Aspartate <=> AMP + Diphosphate + N-(L-Arginino)succinate (R01954, EC 6.3.4.5). Catalysed by argininosuccinate synthase: FSZ17_17580.
N-(L-Arginino)succinate => Fumarate. N-(L-Arginino)succinate <=> Fumarate + L-Arginine (R01086, EC 4.3.2.1). Catalysed by argininosuccinate lyase: argH (FSZ17_13000), argH (FSZ17_17575).
